# O-Antigen nucleotide sugar biosynthesis - Cutibacterium equinum
KEGG pathway cequ00541
Organism: Cutibacterium equinum (Prokaryotes > Bacteria > Actinomycetota > Cutibacterium)
Projected from a reference pathway through KEGG orthologs, so not all of it need apply to this organism.
Class: Metabolism > Glycan biosynthesis and metabolism

dTDP-L-Rha biosynthesis, Glc-1P => dTDP-L-Rha (module M00793, complete in this genome)
Step 1: D-Glucose 1-phosphate => dTDP-glucose. dTTP + D-Glucose 1-phosphate <=> Diphosphate + dTDP-glucose (R02328, EC 2.7.7.24). Catalysed by glucose-1-phosphate thymidylyltransferase: rfbA (O6R08_00715), O6R08_10950.
Step 2: dTDP-glucose => dTDP-4-oxo-6-deoxy-D-glucose. dTDP-glucose <=> dTDP-4-oxo-6-deoxy-D-glucose + H2O (R06513, EC 4.2.1.46). Catalysed by dTDP-glucose 4,6-dehydratase: rfbB (O6R08_00705).
Step 3: dTDP-4-oxo-6-deoxy-D-glucose <=> dTDP-4-dehydro-beta-L-rhamnose (R06514, EC 5.1.3.13). Catalysed by dTDP-4-dehydrorhamnose 3,5-epimerase/reductase: O6R08_00700.
Step 4: dTDP-4-dehydro-beta-L-rhamnose => dTDP-L-rhamnose. dTDP-L-rhamnose + NADP+ <=> dTDP-4-dehydro-beta-L-rhamnose + NADPH + H+ (R02777, EC 1.1.1.133). Catalysed by dTDP-4-dehydrorhamnose 3,5-epimerase/reductase: O6R08_00700.

Further reactions
* UDP-glucose => UDP-glucuronate. UDP-glucose + H2O + 2 NAD+ <=> UDP-glucuronate + 2 NADH + 2 H+ (R00286, EC 1.1.1.22). Catalysed by UDPglucose 6-dehydrogenase: O6R08_02785.
* UDP-2-acetamido-3-amino-2,3-dideoxy-alpha-D-glucuronate => UDP-2,3-diacetamido-2,3-dideoxy-alpha-D-glucuronate. Acetyl-CoA + UDP-2-acetamido-3-amino-2,3-dideoxy-alpha-D-glucuronate <=> CoA + UDP-2,3-diacetamido-2,3-dideoxy-alpha-D-glucuronate (R10100, EC 2.3.1.201). Catalysed by UDP-2-acetamido-3-amino-2,3-dideoxy-glucuronate N-acetyltransferase: O6R08_00440.
* UDP-N-acetyl-alpha-D-glucosamine <=> UDP-N-acetyl-D-mannosamine (R00420, EC 5.1.3.14). Catalysed by UDP-N-acetylglucosamine 2-epimerase (non-hydrolysing): wecB (O6R08_00500).
* D-Mannose 1-phosphate <=> GDP-mannose. GTP + D-Mannose 1-phosphate <=> Diphosphate + GDP-mannose (R00885, EC 2.7.7.13). Catalysed by mannose-1-phosphate guanylyltransferase: O6R08_07640.
* D-Glucose 1-phosphate <=> UDP-glucose. UTP + D-Glucose 1-phosphate <=> Diphosphate + UDP-glucose (R00289, EC 2.7.7.9). Catalysed by UTP--glucose-1-phosphate uridylyltransferase: O6R08_02145.
* N-Acetyl-alpha-D-glucosamine 1-phosphate => UDP-N-acetyl-alpha-D-glucosamine. UTP + N-Acetyl-alpha-D-glucosamine 1-phosphate <=> Diphosphate + UDP-N-acetyl-alpha-D-glucosamine (R00416, EC 2.7.7.23). Catalysed by bifunctional UDP-N-acetylglucosamine pyrophosphorylase / glucosamine-1-phosphate N-acetyltransferase: glmU (O6R08_02330).

Other genes on the map
* galE (O6R08_00195): UDP-glucose 4-epimerase GalE [K01784; EC 5.1.3.2]
* manA (O6R08_01965): mannose-6-phosphate isomerase, class I [K01809; EC 5.3.1.8]
* manA (O6R08_11235): mannose-6-phosphate isomerase, class I [K01809; EC 5.3.1.8]
* O6R08_07830: phospho-sugar mutase [K01840; EC 5.4.2.8]

Modules complete in this genome
* dTDP-L-Rha biosynthesis, Glc-1P => dTDP-L-Rha (M00793)
